Organism: Halobacillus dabanensis. Proteins placed by automatic annotation (unreviewed entries).

Sub-pathway: L-ectoine from L-aspartate 4-semialdehyde
Step 1 of 3: diaminobutyrate--2-oxoglutarate transaminase (EC 2.6.1.76). Genes: ectB (Q3SAG7), SAMN04487936_101622 (A0A1I3QAD2), SAMN04487936_107102 (A0A1I3WQR4)
  L-2,4-diaminobutanoate + 2-oxoglutarate = L-aspartate 4-semialdehyde + L-glutamate [RHEA:11160]
Step 2 of 3: diaminobutyrate acetyltransferase (EC 2.3.1.178). Genes: ectA (SAMN04487936_101623, Q3SAG8)
  L-2,4-diaminobutanoate + acetyl-CoA = (2S)-4-acetamido-2-aminobutanoate + CoA + H(+) [RHEA:16901]
Step 3 of 3: ectoine synthase (EC 4.2.1.108). Genes: ectC (SAMN04487936_101621, Q3SAG6)
  (2S)-4-acetamido-2-aminobutanoate = L-ectoine + H2O [RHEA:17281]

Pathway: ectoine biosynthesis (amine and polyamine biosynthesis) in Halobacillus dabanensis.
